Nitrogen metabolism in Chryseobacterium taihuense CGMCC 1 10941
Subsystem of EMBL GEMs Chryseobacterium taihuense CGMCC 1 10941, a genome-scale metabolic model of Chryseobacterium taihuense CGMCC 1 10941. It holds 7 reactions and 3 genes.
The model file names no subsystems; reactions are grouped by the subsystem or pathway that their identifiers have in BiGG, VMH, KEGG or MetaCyc, so a group may be only a fragment of its pathway.

1. Allantoinase, EC 3.5.2.5
   Allantoin + H2O => Allantoate + H+  (cytosol)
   Genes: WP_089744906.1

2. GLYCL 2, EC 2.1.2.10
   CO2 + 5,10-Methylenetetrahydrofolate + NADH + Ammonium => Glycine + NAD+ + 5,6,7,8-Tetrahydrofolate  (cytosol)
   Genes: WP_089745250.1

3. Carboxylic acid dissociation
   CO2 + H2O <=> Carbonic acid  (cytosol)
   Genes: WP_089743586.1

4. Nitrate reductase (Ubiquinol-8)
   Ubiquinol-8 [cytosol] + Nitrate [periplasm] => Ubiquinone-8 [cytosol] + H2O [periplasm] + Nitrite [periplasm]

5. Nitrite Reductase (Menaquinole-8, periplasm)
   3 Menaquinol 8 [cytosol] + 2 H+ [periplasm] + Nitrite [periplasm] => 3 Menaquinone 8 [cytosol] + 2 H2O [periplasm] + Ammonium [periplasm]

6. Nitrate reductase (Menaquinol-8) (periplasm), EC 1.7.99.4
   Menaquinol 8 [cytosol] + Nitrate [periplasm] => Menaquinone 8 [cytosol] + H2O [periplasm] + Nitrite [periplasm]

7. Ureidoglycolate hydrolase, EC 3.5.3.19
   2 H+ + H2O + (-)-Ureidoglycolate => CO2 + Glyoxylate + 2 Ammonium  (cytosol)

Genes: WP_089744906.1, WP_089745250.1, WP_089743586.1